Organism: Streptomyces glaucescens. Proteins placed by automatic annotation (unreviewed entries).

Sub-pathway: 5-phospho-alpha-D-ribose 1-diphosphate from D-ribose 5-phosphate (route I)
Step 1 of 1: ribose-phosphate diphosphokinase (EC 2.7.6.1). Genes: prs (SGLAU_14235, A0A089X4P1)
  D-ribose 5-phosphate + ATP = 5-phospho-alpha-D-ribose 1-diphosphate + AMP + H(+) [RHEA:15609]

Pathway: 5-phospho-alpha-D-ribose 1-diphosphate biosynthesis (metabolic intermediate biosynthesis) in Streptomyces glaucescens.
